Organism: Homo sapiens
Evidence: text mining, prediction, high-throughput screens or automatic expansion of pathway diagrams; not curated as such by hand

Text-mined or predicted regulation:
CEBPA (CCAAT/enhancer-binding protein alpha) induces transcription of [this gene product] [GEREDB; PMID 16376852]
PPARG (Peroxisome proliferator-activated receptor gamma) induces transcription of [this gene product] [GEREDB; PMID 16376852]
Transcription factors without a cited paper, each regulates transcription of [this gene product]: CTCF, E2F4, ETS1, PRDM14, TFAP2C [PAZAR, DoRothEA confidence D]

Target: GSTZ1
Identifier: O43708
Protein name: Maleylacetoacetate isomerase